Reactions with no subsystem in Buchnera aphidicola str Ua Uroleucon ambrosiae
Subsystem of EMBL GEMs Buchnera aphidicola str Ua Uroleucon ambrosiae, a genome-scale metabolic model of Buchnera aphidicola str Ua Uroleucon ambrosiae. It holds 6 reactions and 4 genes.

- H+ + NADPH + Flavodoxin (oxidized) - obsolete -> NADP+ + Flavodoxin (reduced) - obsolete in the cytosol. Flavodoxin reductase (NADPH) (EC 1.19.1.1, 1.19.1.), encoded by WP_014500000.1 and WP_014500245.1.
- Glutaredoxin (oxidized) + 2 Reduced glutathione -> Glutaredoxin (reduced) + Oxidized glutathione in the cytosol. Glutaredoxin reductase (EC 1.8.4.2), encoded by WP_014499902.1.
- 2 Reduced glutathione + S-Sulfo-L-cysteine <-> L-Cysteine + Oxidized glutathione + H+ + Sulfite in the cytosol. SCYSSL, no gene assigned.
- 0.000215957 10-Formyltetrahydrofolate + 0.497466 L-Alanine + 0.000215957 S-Adenosyl-L-methionine + 0.286451 L-Arginine + 0.233442 L-Asparagine + 0.233442 L-Aspartate + 52.4155 ATP + 0.00504062 Calcium + 0.00504062 Chloride + 0.000557809 CoA + 9.68419e-05 Co2+ + 0.129292 CTP + 0.000686609 Cu2+ + 0.0886878 L-Cysteine + 0.0253397 DATP + 0.0261638 DCTP + 0.0261638 DGTP + 0.0253397 DTTP + 0.000215957 FAD + 0.00650293 Fe2+ + 0.00756142 Fe3+ + 0.254849 L-Glutamine + 0.254849 L-Glutamate + 0.59329 Glycine + 0.208303 GTP + 47.0666 H2O + 0.0917461 L-Histidine + 0.281354 L-Isoleucine + 0.189029 Potassium + 0.436303 L-Leucine + 0.332324 L-Lysine + 0.148832 L-Methionine + 0.00840103 Magnesium + 0.000215957 5,10-Methylenetetrahydrofolate + 0.000669178 Mn2+ + 9.68419e-05 Menaquinol 8 + 0.00177318 NAD+ + 0.000432883 NADP+ + 0.179414 L-Phenylalanine + 0.214074 L-Proline + 0.000215957 Pyridoxal 5'-phosphate + 0.000215957 Riboflavin + 0.208977 L-Serine + 0.004201 Sulfate + 0.000215957 5,6,7,8-Tetrahydrofolate + 0.000215957 Thiamine diphosphate + 0.245675 L-Threonine + 0.0550478 L-Tryptophan + 0.133541 L-Tyrosine + 0.0968419 Undecaprenyl-diphospho-N-acetylmuramoyl-(N-acetylglucosamine)-L-ala-D-glu-meso-2,6-diaminopimeloyl-D-ala-D-ala + 0.139553 UTP + 0.409798 L-Valine + 0.000330231 Zinc -> 52.2462 ADP + 52.2462 H+ + 52.242 Phosphate + 0.749462 Diphosphate in the cytosol. Biomass reaction, no gene assigned.
- (S)-2-Acetolactate + H+ + NADPH -> (R)-2,3-Dihydroxy-3-methylbutanoate + NADP+ in the cytosol. Acetohydroxy acid isomeroreductase (EC 1.1.1.86), encoded by WP_044035089.1.
- H2O + Phosphonate -> H2 + Phosphate in the periplasm. Phosphonate hydrogenase (periplasm), no gene assigned.

Genes: WP_014500000.1, WP_014500245.1, WP_014499902.1, WP_044035089.1